KBase model GCF_000217715.1: Glyoxylate and dicarboxylate metabolism
Organism: Halopiger xanaduensis SH-6
7 reactions and 12 genes.
The model file names no subsystems; reactions are grouped by the subsystem or pathway that their identifiers have in BiGG, VMH, KEGG or MetaCyc, so a group may be only a fragment of its pathway.

1. hydroxypyruvate aldose-ketose-isomerase (rxn01015_c0), EC 5.3.1.22
   Hydroxypyruvate ⇌ Tartronate semialdehyde  (cytosol)
   Genes: HALXA_RS18470

2. hydrogen-peroxide:hydrogen-peroxide oxidoreductase (rxn00006_c0), EC 1.11.1.21, 1.11.1.6
   2 H2O2 → 2 H2O + O2  (cytosol)
   Genes: katG [HALXA_RS09330] and katG [HALXA_RS19425] and HALXA_RS11255

3. 4-hydroxy-2-oxoglutarate glyoxylate-lyase (pyruvate-forming) (rxn00328_c0), EC 4.1.3.16, 4.1.3.42
   4-Hydroxy-2-oxoglutarate ⇌ Pyruvate + Glyoxalate  (cytosol)
   Genes: HALXA_RS14355 and HALXA_RS16875

4. aldehyde dehydrogenase (glyoxylate, NAD) (rxn05734_c0)
   H2O + NAD + Glyoxalate ⇌ NADH + 2 H+ + Oxalate  (cytosol)
   Genes: sauS [HALXA_RS08690] and HALXA_RS15335 and xacF [HALXA_RS15115] and HALXA_RS06580 and xacF [HALXA_RS15245] and HALXA_RS07340

5. glyoxylate carboxy-lyase (dimerizing; tartronate-semialdehyde-forming) (rxn00010_c0), EC 4.1.1.47
   2 Glyoxalate + H+ → CO2 + Tartronate semialdehyde  (cytosol)

6. 10-Formyltetrahydrofolate amidohydrolase (rxn00691_c0), EC 3.5.1.10
   H2O + 10-Formyltetrahydrofolate → Formate + H+ + Tetrahydrofolate  (cytosol)
   Genes: HALXA_RS05000

7. 2-Phosphoglycolate phosphohydrolase (rxn00980_c0), EC 3.1.3.18
   H2O + 2-Phosphoglycolate → Phosphate + Glycolate  (cytosol)
   Genes: HALXA_RS00535

Genes: HALXA_RS18470, sauS, HALXA_RS15335, xacF, HALXA_RS06580, HALXA_RS07340, katG, HALXA_RS11255, HALXA_RS14355, HALXA_RS16875, HALXA_RS05000, HALXA_RS00535